Organism: Brachypodium distachyon
Source: MapMan bin assignment (PLAZA 5.0)

Core module (10):
- LOC100827851 (general transcription and DNA repair factor IIH subunit TFB2)
- LOC100833758 (general transcription factor IIH subunit 2)
- LOC100830439 (general transcription and DNA repair factor IIH subunit TFB4)
- Bradi1g00427
- LOC100845916 (general transcription and DNA repair factor IIH subunit TFB1-1)
- LOC100824230 (general transcription and DNA repair factor IIH helicase subunit XPD)
- Bradi1g30300
- LOC100833387 (general transcription and DNA repair factor IIH helicase subunit XPD)
- LOC100822542 (general transcription and DNA repair factor IIH helicase subunit XPB1)
- LOC104581277 (general transcription and DNA repair factor IIH subunit TFB5)

CAK kinase module (4):
LOC100830061, LOC100833383, LOC100842017, LOC100823414

MapMan bin: RNA biosynthesis > RNA polymerase II-dependent transcription > transcription initiation > TFIIh basal transcription factor complex
Identifier: 15.3.3.5
Parent bin: RNA biosynthesis > RNA polymerase II-dependent transcription > transcription initiation
Child terms with annotated genes: RNA biosynthesis > RNA polymerase II-dependent transcription > transcription initiation > TFIIh basal transcription factor complex > core module (10); RNA biosynthesis > RNA polymerase II-dependent transcription > transcription initiation > TFIIh basal transcription factor complex > CAK kinase module (4)
